Citrate cycle (TCA cycle) in Mordavella sp. Marseille-P3756 (metagenomic species pangenome msp_0524)
Subsystem of Gut microbiome atlas model msp_0524, a genome-scale metabolic model of Mordavella sp. Marseille-P3756 (metagenomic species pangenome msp_0524). It holds 8 reactions.
The model file names no subsystems; reactions are grouped by the subsystem or pathway that their identifiers have in BiGG, VMH, KEGG or MetaCyc, so a group may be only a fragment of its pathway.

reaction | equation | compartment | EC | gene rule | PMID
Oxalosuccinate:NADP+ oxidoreductase (decarboxylating) | H+ + Oxalosuccinate → CO2 + 2-Oxoglutarate | cytosol | 1.1.1.42 | - | -
Pyruvate:carbon-dioxide ligase (ADP-forming) | ATP + Pyruvate + H2CO3 ⇌ ADP + Phosphate + Oxaloacetate + H+ | cytosol | 6.4.1.1 | - | -
Citrate oxaloacetate-lyase ((pro-3S)-CH2COO- -> acetyl-CoA) | H2O + Acetyl-CoA + Oxaloacetate → CoA + H+ + Citrate | cytosol | 2.3.3.1, 2.3.3.3, 4.1.3.7 | - | -
citrate hydro-lyase | Citrate ⇌ H2O + cis-Aconitate | cytosol | 4.2.1.3, 4.2.1.4 | - | -
isocitrate hydro-lyase | Isocitrate ⇌ H2O + cis-Aconitate | cytosol | 4.2.1.3 | - | -
(S)-Malate hydro-lyase | L-Malate ⇌ H2O + Fumarate | cytosol | 4.2.1.2 | - | -
Succinate:ubiquinone oxidoreductase | Succinate + Q ⇌ Fumarate + QH2 | cytosol | 1.3.5.1 | - | -
Isocitrate:NADP+ oxidoreductase (decarboxylating) | NADPH + H+ + Oxalosuccinate → NADP + Isocitrate | cytosol | 1.1.1.42 | - | -